AGORA2 Bacteroides plebeius M12 DSM 17135: Tryptophan metabolism
Organism: Bacteroides plebeius M12 DSM 17135
9 reactions and 12 genes.

1. anthranilate synthase (ANS), EC 4.1.3.27
   chorismate + L-glutamine => anthranilate + L-glutamate + proton + Pyruvate  (cytosol)
   Genes: 484018.6.3022_2.peg or 484018.6.3023_1.peg
   MetaNetX MNXR32743

2. anthranilate phosphoribosyltransferase (ANPRT), EC 2.4.2.18
   anthranilate + 5-Phospho-alpha-D-ribose 1-diphosphate => Diphosphate + N-(5-Phospho-D-ribosyl)anthranilate  (cytosol)
   Genes: 484018.6.3021_5.peg
   MetaNetX MNXR68365

3. phosphoribosylanthranilate isomerase (PRAI), EC 5.3.1.24
   N-(5-Phospho-D-ribosyl)anthranilate <=> 1-(2-Carboxyphenylamino)-1-deoxy-D-ribulose 5-phosphate  (cytosol)
   Genes: 484018.6.3019_6.peg
   MetaNetX MNXR4422

4. indole-3-glycerol-phosphate synthase (IGPS), EC 4.1.1.48
   1-(2-Carboxyphenylamino)-1-deoxy-D-ribulose 5-phosphate + proton => C-(3-Indolyl)-glycerol 3-phosphate + Carbon dioxide + Water  (cytosol)
   Genes: 484018.6.3020_9.peg
   MetaNetX MNXR3091

5. tryptophan synthase (indoleglycerol phosphate) (TRPS1), EC 4.2.1.20
   C-(3-Indolyl)-glycerol 3-phosphate + L-serine => Glyceraldehyde 3-phosphate + Water + L-tryptophan  (cytosol)
   Genes: 484018.6.3018_10.peg or 484018.6.3024_11.peg
   MetaNetX MNXR7565

6. tryptophan transaminase (TRPTA), EC 2.6.1.27
   2-Oxoglutarate + L-tryptophan <=> L-glutamate + Indolepyruvate  (cytosol)
   Genes: 484018.6.peg.2029

7. tryptophan synthase (indoleglycerol phosphate) (TRPS3), EC 4.1.2.8, 4.2.1.20
   C-(3-Indolyl)-glycerol 3-phosphate => Glyceraldehyde 3-phosphate + Indole  (cytosol)
   Genes: 484018.6.peg.3018 and 484018.6.peg.3024

8. tryptophan synthase (indole) (TRPS2), EC 4.2.1.122, 4.2.1.20
   Indole + L-serine => Water + L-tryptophan  (cytosol)
   Genes: 484018.6.peg.3018 and 484018.6.peg.3024

9. anthranilate synthase 2 (ANS2), EC 4.1.3.27
   chorismate + Ammonium => anthranilate + Water + proton + Pyruvate  (cytosol)
   Genes: 484018.6.peg.3022 and 484018.6.peg.3023
   MetaNetX MNXR81688

Genes: 484018.6.3021_5.peg, 484018.6.3022_2.peg, 484018.6.3023_1.peg, 484018.6.peg.3022, 484018.6.peg.3023, 484018.6.3020_9.peg, 484018.6.3019_6.peg, 484018.6.3018_10.peg, 484018.6.3024_11.peg, 484018.6.peg.3018, 484018.6.peg.3024, 484018.6.peg.2029